Pathway: Tryptophan metabolism - Moorena producens
KEGG pathway mpro00380
Organism: Moorena producens (Prokaryotes > Bacteria > Cyanobacteriota > Moorena)
Genes are placed on KEGG's reference pathway by orthology. The organism may not use every step.
Class: Metabolism > Amino acid metabolism

[Reactions]
* L-Formylkynurenine => L-Kynurenine. L-Formylkynurenine + H2O <=> Formate + L-Kynurenine (R01959, EC 3.5.1.9). Catalysed by arylformamidase: BJP34_29260.
* 3-Hydroxyanthranilate => Cinnavalininate. 2 3-Hydroxyanthranilate + 4 Oxygen <=> Cinnavalininate + 2 Superoxide + 2 Hydrogen peroxide + 2 H+ (R02670, EC 1.11.1.21). Catalysed by catalase-peroxidase: BJP34_13915.
* Indole-3-acetaldehyde => Indole-3-acetate. Indole-3-acetaldehyde + NAD+ + H2O <=> Indole-3-acetate + NADH + H+ (R02678, EC 1.2.1.3). Catalysed by aldehyde dehydrogenase (NAD+): BJP34_10025, BJP34_23735.
* (Indol-3-yl)acetamide => Indole-3-acetate. (Indol-3-yl)acetamide + H2O <=> Indole-3-acetate + Ammonia (R03096, EC 3.5.1.4). Catalysed by amidase: BJP34_08220, BJP34_02750.
* Formylanthranilate => Anthranilate. Formylanthranilate + H2O <=> Formate + Anthranilate (R00988, EC 3.5.1.9). Catalysed by arylformamidase: BJP34_29260.
* 3-Hydroxykynurenamine => 4,8-Dihydroxyquinoline. 3-Hydroxykynurenamine + Oxygen <=> 4,8-Dihydroxyquinoline + Ammonia + Hydrogen peroxide (R04907, EC 1.4.3.4). Catalysed by monoamine oxidase: BJP34_27230.
* 2-Oxoadipate => Glutaryl-CoA. 2-Oxoadipate + CoA + NAD+ <=> Glutaryl-CoA + CO2 + NADH + H+ (R01933, EC 1.2.1.-). Catalysed by dihydrolipoyl dehydrogenase: BJP34_20940.
* 5-Hydroxy-N-formylkynurenine => 5-Hydroxykynurenine. 5-Hydroxy-N-formylkynurenine + H2O <=> 5-Hydroxykynurenine + Formate (R04911, EC 3.5.1.9). Catalysed by arylformamidase: BJP34_29260.
* 5-Hydroxykynurenamine => 4,6-Dihydroxyquinoline. 5-Hydroxykynurenamine + H2O + Oxygen <=> 4,6-Dihydroxyquinoline + Ammonia + Hydrogen peroxide + H2O (R04908, EC 1.4.3.4). Catalysed by monoamine oxidase: BJP34_27230.
* Serotonin => 5-Hydroxyindoleacetaldehyde. Serotonin + H2O + Oxygen <=> 5-Hydroxyindoleacetaldehyde + Ammonia + Hydrogen peroxide (R02908, EC 1.4.3.4). Catalysed by monoamine oxidase: BJP34_27230.
* 5-Hydroxyindoleacetaldehyde => 5-Hydroxyindoleacetate. 5-Hydroxyindoleacetaldehyde + NAD+ + H2O <=> 5-Hydroxyindoleacetate + H+ + NADH (R04903, EC 1.2.1.3). Catalysed by aldehyde dehydrogenase (NAD+): BJP34_10025, BJP34_23735.
* Tryptamine => Indole-3-acetaldehyde. Tryptamine + H2O + Oxygen <=> Indole-3-acetaldehyde + Ammonia + Hydrogen peroxide (R02173, EC 1.4.3.4). Catalysed by monoamine oxidase: BJP34_27230.
